EMBL GEMs Krasilnikoviella flava DSM 21481: Glycine and Serine Metabolism
Organism: Krasilnikoviella flava DSM 21481
10 reactions and 17 genes.
The model file names no subsystems; reactions are grouped by the subsystem or pathway that their identifiers have in BiGG, VMH, KEGG or MetaCyc, so a group may be only a fragment of its pathway.

- NADP+ + D-Serine <-> 2-Aminomalonate semialdehyde + H+ + NADPH in the cytosol. D-serine dehydrogenase, encoded by WP_079573757.1.
- NADP+ + L-Serine <-> 2-Aminomalonate semialdehyde + H+ + NADPH in the cytosol. L-serine dehydrogenase (EC 1.1.1.276), encoded by WP_079573457.1 or WP_079573757.1.
- ATP + (R)-Glycerate -> D-Glycerate 2-phosphate + ADP + H+ in the cytosol. Glycerate kinase (EC 2.7.1.31), encoded by WP_079573116.1 or WP_079574549.1.
- 3-Phospho-D-glycerate + NAD+ -> 3-Phosphohydroxypyruvate + H+ + NADH in the cytosol. Phosphoglycerate dehydrogenase (EC 1.1.1.95), encoded by WP_079574625.1 or WP_079575301.1 or WP_079576358.1 or WP_079576420.1 or WP_079576626.1.
- 3-Phosphohydroxypyruvate + L-Glutamate -> 2-Oxoglutarate + O-Phospho-L-serine in the cytosol. Phosphoserine transaminase (EC 2.6.1.52), encoded by WP_079570600.1.
- H2O + O-Phospho-L-serine -> Phosphate + L-Serine in the cytosol. Phosphoserine phosphatase (L-serine) (EC 3.1.3.3), encoded by WP_079573219.1 or WP_079576733.1.
- L-Serine + 5,6,7,8-Tetrahydrofolate <-> Glycine + H2O + 5,10-Methylenetetrahydrofolate in the cytosol. Glycine hydroxymethyltransferase, reversible (EC 2.1.2.1), encoded by WP_079572771.1.
- Acetyl-CoA + Glycine <-> L-2-Amino-3-oxobutanoate + CoA in the cytosol. Glycine C-acetyltransferase (EC 2.3.1.37), encoded by WP_079576348.1.
- L-Serine -> Ammonium + Pyruvate in the cytosol. L-serine deaminase (EC 4.3.1.19), encoded by WP_079570076.1 or WP_079575164.1.
- NAD+ + L-Threonine -> L-2-Amino-3-oxobutanoate + H+ + NADH in the cytosol. L-threonine dehydrogenase (EC 1.1.1.103), encoded by WP_079576190.1.

Genes: WP_079573757.1, WP_079572771.1, WP_079576348.1, WP_079573116.1, WP_079574549.1, WP_079573457.1, WP_079574625.1, WP_079575301.1, WP_079576358.1, WP_079576420.1, WP_079576626.1, WP_079570600.1, WP_079573219.1, WP_079576733.1, WP_079570076.1, WP_079575164.1, WP_079576190.1